One subsystem of 441162.11 (emmamglass/ProbioticsAndWomensHealth), a genome-scale metabolic model of Burkholderia oklahomensis C6786: 6 reactions and 16 genes.
The model file names no subsystems; reactions are grouped by the subsystem or pathway that their identifiers have in BiGG, VMH, KEGG or MetaCyc, so a group may be only a fragment of its pathway.
Identifiers like boc:BG90_5980 are KEGG genes, often of other species, which seem to stand in for this genome's matching genes.

1. Phosphoenolpyruvate 2,3-phosphonomutase, EC 5.4.2.9
   3-Phosphonopyruvate => Phosphoenolpyruvate + H+  (cytosol)
   Genes: boc:BG90_5980 or boc:BG90_2213 or boc:BG90_5888 or boc:BG90_5140

2. (2-Aminoethyl)phosphonate:pyruvate aminotransferase, EC 2.6.1.37
   Ciliatine + Pyruvate <=> Phosphonoacetaldehyde + L-Alanine  (cytosol)
   Genes: boc:BG90_5982 or boc:BG90_6152 or tbe:Trebr_0277 or bok:DM82_2523

3. N-acetyldemethylphosphinothricin:L-alanine:L-alanine ligase(AMP-forming)
   N-Adpt + 3 ATP + 2 L-Alanine + H2O <=> N-Acetyldemethylphosphinothricin tripeptide + 3 AMP + 3 PPi + 6 H+  (cytosol)
   Genes: ag:CAJ14037 or ag:CAJ14039

4. acetyl-CoA:demethylphosphinothricin N-acetyltransferase, EC 2.3.1.-, 2.3.1.183
   Demethylphosphinothricin + Acetyl-CoA <=> CoA + H+ + N-Adpt  (cytosol)
   Genes: ag:CAA35093 or strc:AA958_19955

5. Phosphonoacetate phosphonohydrolase, EC 3.11.1.2
   Fosfonet + H2O => Phosphate + Acetate + H+  (cytosol)
   Genes: boc:BG90_6147

6. 3-phosphonopyruvate carboxy-lyase, EC 4.1.1.82
   H+ + 3-Phosphonopyruvate => CO2 + Phosphonoacetaldehyde  (cytosol)
   Genes: boc:BG90_5981 or boc:BG90_5889 or srl:SOD_c30100

Genes: ag:CAJ14037, ag:CAJ14039, boc:BG90_5980, boc:BG90_2213, boc:BG90_5888, boc:BG90_5140, boc:BG90_5982, boc:BG90_6152, tbe:Trebr_0277, bok:DM82_2523, ag:CAA35093, strc:AA958_19955, boc:BG90_6147, boc:BG90_5981, boc:BG90_5889, srl:SOD_c30100

Subsystem: Phosphonate and phosphinate metabolism